Glycine biosynthesis in Photorhabdus australis subsp. thailandensis

Class: Amino-acid biosynthesis. Proteins placed by automatic annotation (unreviewed entries).

Sub-pathway: glycine from L-serine
Step 1 of 1: glycine hydroxymethyltransferase (EC 2.1.2.1). Genes: glyA (Ppb6_03583, A0A1C0U0D3)
  (6R)-5,10-methylene-5,6,7,8-tetrahydrofolate + glycine + H2O = (6S)-5,6,7,8-tetrahydrofolate + L-serine [RHEA:15481]
